# Acylcarnitine 16-Methylpentacosanoylcarnitine (SMP0123813, PW125269)

Organism: Homo sapiens
Category: Metabolite Pathway / Metabolic

## Description
16-Methylpentacosanoylcarnitine is an acylcarnitine. The general role of acylcarnitines is to transport acyl-groups, organic acids and fatty acids, from the cytoplasm into the mitochondria so that they can be broken down to produce energy. As part of this process, 16-methylpentacosanoic acid is first transported into the cell via the long-chain fatty acid transport protein 1 (FATP1). Once inside the cell it undergoes a reaction to form an acyl-CoA derivative called 16-methylpentacosanoyl-CoA. This reaction is facilitated by the long-chain fatty-acid CoA ligase 1 protein, which adds a CoA moiety to appropriate acyl groups. Many acyl-CoA groups will then further react with other zwitterionic compounds such as carnitine (to form acylcarnitines) and amino acids (to form acyl amides). The carnitine needed to form acylcarnitines inside the cell is transported into the cell by the organic cation/carnitine transporter 2. In forming an acylcarnitine derivative, 16-methylpentacosanoyl-CoA reacts with L-carnitine to form 16-methylpentacosanoylcarnitine. This reaction is catalyzed by carnitine O-palmitoyltransferase. This enzyme resides in the mitochondrial outer membrane. While this reaction takes place, the 16-methylpentacosanoylcarnitine is moved into the mitochondrial intermembrane space. Following the reaction, the newly synthesized acylcarnitine is transported into the mitochondrial matrix by a mitochondrial carnitine/acylcarnitine carrier protein found in the mitochondrial inner membrane. Once in the matrix, 16-methylpentacosanoylcarnitine can react with the carnitine O-palmitoyltransferase 2 enzyme found in the mitochondrial inner membrane to once again form 16-methylpentacosanoyl-CoA and L-carnitine. 16-Methylpentacosanoyl-CoA then enters into the mitochondrial beta-oxidation pathway to form aceytl-CoA. Acetyl-CoA can go on to enter the TCA cycle, or it can react with L-carnitine to form L-acetylcarnitine in a reaction catalyzed by Carnitine O-acetyltransferase. This reaction can occur in both directions, and L-acetylcarnitine and CoA can react to form acetyl-CoA and L-carnitine in certain circumstances. Finally, acetyl-CoA in the cytosol can be catalyzed by acetyl-CoA carboxylase 1 to form malonyl-CoA, which inhibits the action of carnitine O-palmitoyltransferase 1, thereby preventing 16-methylpentacosanoylcarnitine from forming and thereby preventing it from being transported into the mitochondria.

## Proteins
Carnitine O-palmitoyltransferase 1, liver isoform (CPT1A, P50416); Long-chain fatty acid transport protein 1 (SLC27A1, Q6PCB7); Mitochondrial carnitine/acylcarnitine carrier protein (SLC25A20, O43772); Long-chain-fatty-acid--CoA ligase 1 (ACSL1, P33121); Acetyl-CoA carboxylase 1 (ACACA, Q13085); Malonyl-CoA decarboxylase, mitochondrial (MLYCD, O95822); Carnitine O-palmitoyltransferase 2, mitochondrial (CPT2, P23786); Carnitine O-acetyltransferase (CRAT, P43155); Transporter

## Genes in the diagram
SLC22A5

## Compounds and other labels in the diagram
Acetyl-CoA; Adenosine monophosphate; Adenosine triphosphate; Biotin; Carbon dioxide; Coenzyme A; Fatty Acids; L-Acetylcarnitine; L-Carnitine; Magnesium; Malonyl-CoA; Manganese; Pyrophosphate

## Reactions among these elements
1. Malonyl-CoA => Acetyl-CoA + Carbon dioxide; catalysed by Malonyl-CoA decarboxylase, mitochondrial (MLYCD)
2. Acetyl-CoA + L-Carnitine <=> L-Acetylcarnitine + Coenzyme A; catalysed by Carnitine O-acetyltransferase (CRAT)
3. L-Acetylcarnitine + L-Carnitine => Acetyl-CoA + Coenzyme A; catalysed by Carnitine O-acetyltransferase (CRAT)
4. Acetyl-CoA => Malonyl-CoA; catalysed by Acetyl-CoA carboxylase 1 (ACACA)

## References
PMID 1607358, PMID 8584017, PMID 14702039, PMID 12189492, PMID 7892212